# Multi-process regulation > G-protein-dependent signalling > G-protein coupled receptor (GPCR)

Organism: Sorghum bicolor
Source: MapMan bin assignment (PLAZA 5.0)

Genes assigned to this bin (1):
- LOC8070741 (G-protein coupled receptor 1)

Identifier: 27.9.1
Parent bin: Multi-process regulation > G-protein-dependent signalling
